Coenzyme metabolism > tetrahydrofolate metabolism > pterin biosynthesis
Medicago truncatula, MapMan bin assignment (PLAZA 5.0)

Identifier: 7.5.2
Parent bin: Coenzyme metabolism > tetrahydrofolate metabolism
Child terms with annotated genes: Coenzyme metabolism > tetrahydrofolate metabolism > pterin biosynthesis > GTP-cyclohydrolase (GCH1) (4); Coenzyme metabolism > tetrahydrofolate metabolism > pterin biosynthesis > Nudix-type hydrolase (1); Coenzyme metabolism > tetrahydrofolate metabolism > pterin biosynthesis > dihydroneopterin aldolase (3)

Coenzyme metabolism > tetrahydrofolate metabolism > pterin biosynthesis > GTP-cyclohydrolase (GCH1) (4):
Medtr8g012570, Medtr7g060730, Medtr7g055700, Medtr8g016030

Coenzyme metabolism > tetrahydrofolate metabolism > pterin biosynthesis > Nudix-type hydrolase (1):
- Medtr5g062660

Coenzyme metabolism > tetrahydrofolate metabolism > pterin biosynthesis > dihydroneopterin aldolase (3):
- Medtr7g106600
- Medtr2g088720
- Medtr7g106580
